Siroheme biosynthesis in Mucilaginibacter psychrotolerans

Class: Porphyrin-containing compound metabolism. Proteins placed by automatic annotation (unreviewed entries).

Sub-pathway: sirohydrochlorin from precorrin-2
Step 1 of 1: precorrin-2 dehydrogenase (EC 1.3.1.76). Genes: E2R66_14875 (A0A4Y8SCQ2)
  precorrin-2 + NAD(+) = sirohydrochlorin + NADH + 2 H(+) [RHEA:15613]
